Acetyl-CoA biosynthesis in Caballeronia arvi

Class: Metabolic intermediate biosynthesis. Proteins placed by automatic annotation (unreviewed entries).

Sub-pathway: acetyl-CoA from acetate
Step 1 of 2: acetate kinase (EC 2.7.2.1). Genes: ackA (AWB74_01455, A0A158GYC5)
  acetate + ATP = acetyl phosphate + ADP [RHEA:11352]
